Protein homeostasis > protein quality control > plastidial Hsp70 chaperone system > co-chaperone (Hsp40)
Phyllostachys edulis, MapMan bin assignment (PLAZA 5.0)

Identifier: 19.1.4.2
Parent bin: Protein homeostasis > protein quality control > plastidial Hsp70 chaperone system

Genes assigned to this bin (4):
PH02Gene28808, PH02Gene19940, PH02Gene05824, PH02Gene28600
